Organism: Sphagnum fallax
Source: SfallaxCyc enzyme list, placed on PMN pathways by enzyme name (computationally predicted pathway/genome database)

Reactions in order:
1. a tRNAglu + L-glutamate + ATP => an L-glutamyl-[tRNAGlu] + diphosphate + AMP (EC 6.1.1.17)
   no enzyme is linked to this step in the database
2. an L-glutamyl-[tRNAGlu] + NADPH + H+ => (S)-4-amino-5-oxopentanoate + NADP+ + a tRNAglu (EC 1.2.1.70)
   enzyme: glutamyl-tRNA reductase, encoded by Sphfalx06G101700, Sphfalx09G102200
3. (S)-4-amino-5-oxopentanoate => 5-aminolevulinate (EC 5.4.3.8)
   enzyme: glutamate-1-semialdehyde aminotransferase, encoded by Sphfalx03G125200
4. 2 5-aminolevulinate => H+ + 2 H2O + porphobilinogen (EC 4.2.1.24)
   enzyme: porphobilinogen synthase, encoded by Sphfalx17G061400
5. 4 porphobilinogen + H2O => preuroporphyrinogen + 4 ammonium (EC 2.5.1.61)
   enzyme: hydroxymethylbilane synthase, encoded by Sphfalx05G112600
6. preuroporphyrinogen => uroporphyrinogen-III + H2O (EC 4.2.1.75)
   enzyme: uroporphyrinogen-III synthase, encoded by Sphfalx01G118300
7. uroporphyrinogen-III + 4 H+ => coproporphyrinogen III + 4 CO2 (EC 4.1.1.37)
   enzyme: uroporphyrinogen decarboxylase, encoded by Sphfalx05G105100, Sphfalx15G103300, Sphfalx08G137000, Sphfalx19G045700
8. coproporphyrinogen III + dioxygen + 2 H+ => protoporphyrinogen IX + 2 CO2 + 2 H2O (EC 1.3.3.3)
   enzyme: coproporphyrinogen III oxidase, encoded by Sphfalx15G068700, Sphfalx01G195600, Sphfalx02G127200
9. protoporphyrinogen IX + 3 dioxygen => protoporphyrin IX + 3 hydrogen peroxide (EC 1.3.3.4)
   enzyme: protoporphyrinogen oxidase, encoded by Sphfalx15G004000, Sphfalx04G127300
10. protoporphyrin IX + Fe2+ => protoheme + 2 H+ (EC 4.98.1.1; location: periplasm (sensu Gram-negative Bacteria), cytosol)
   enzyme: ferrochelatase, encoded by Sphfalx04G036300

Genes (16): Sphfalx06G101700, Sphfalx09G102200, Sphfalx03G125200, Sphfalx17G061400, Sphfalx05G112600, Sphfalx01G118300, Sphfalx05G105100, Sphfalx15G103300, Sphfalx08G137000, Sphfalx19G045700, Sphfalx15G068700, Sphfalx01G195600, Sphfalx02G127200, Sphfalx15G004000, Sphfalx04G127300, Sphfalx04G036300

The pathway described above is: superpathay of heme b biosynthesis from glutamate

Identifier: PWY-5918
Pathway class: Heme b Biosynthesis
Sub-pathways: heme b biosynthesis I (aerobic); tetrapyrrole biosynthesis I (from glutamate)
Linked pathways: L-glutamate -> L-glutamate Biosynthesis
Evidence in the reference record: computational

Summary (from the reference record of this pathway):
Heme (protoheme, heme b) is an iron-containing prosthetic group found in many essential proteins including cytochromes and heme-containing globins. In addition to its role in oxidative metabolism, heme also functions as a regulatory molecule in transcription, translation, protein targeting, protein stability, and cellular differentiation. Heme is a porphyrin member of the cyclic tetrapyrroles. Even though it is biosynthesized as protoheme, different derivatives of protoheme can be formed that differ in modifications to the porphyrin ring, including how it is bound to the protein, such as heme o, heme a, heme c, and heme d. The protoheme biosynthetic pathway shown here is found in some bacteria (including Escherichia coli), archaea, and plants. In these organisms the tetrapyrrole biosynthesis pathway starts with glutamate (see above and tetrapyrrole biosynthesis I (from glutamate)). In many other organisms, including animals, fungi, apicomplexan protozoa (such as the malaria parasite Plasmodium falciparum [PMID 15144063]), and members of the α-proteobacteria, the tetrapyrrole biosynthesis pathway starts with glycine and succinyl-CoA. Both the glycine and glutamate pathways are present in the chloroplast-containing Euglena gracilis (reviewed in [PMID 13680202, 15576047, 12051904, 16093570]).
